NOD-like receptor signaling pathway - Coturnix japonica (Japanese quail)
KEGG pathway cjo04621
Organism: Coturnix japonica (Japanese quail) (Eukaryotes > Animals > Birds > Galliformes)
The steps and any description are KEGG's general ones. This genome's genes are matched to them by orthology.
Class: Organismal Systems > Immune system

Specific families of pattern recognition receptors are responsible for detecting various pathogens and generating innate immune responses. The intracellular NOD-like receptor (NLR) family contains more than 20 members in mammals and plays a pivotal role in the recognition of intracellular ligands. NOD1 and NOD2, two prototypic NLRs, sense the cytosolic presence of the bacterial peptidoglycan fragments that escaped from endosomal compartments, driving the activation of NF-{kappa}B and MAPK, cytokine production and apoptosis. On the other hand, a different set of NLRs induces caspase-1 activation through the assembly of multiprotein complexes called inflammasomes. The activated of caspase-1 regulates maturation of the pro-inflammatory cytokines IL-1B, IL-18 and drives pyroptosis.

## Interactions and regulation (reference wiring, genes placed by orthology)
* SUGT1 activates NOD1.
* NOD1 activates ATG16L1 and RIPK2.
* ATG16L1 binds ATG5.
* ATG16L1 activates GABARAP group (GABARAP, GABARAPL1, GABARAPL2, MAP1LC3A, MAP1LC3C, MAP1LC3B).
* ATG5 activates GABARAP group.
* RIPK2 activates TAB1/TAB2/TAB3 and TRAF3.
* TRAF3 activates IKBKE.
* IKBKE binds TBK1 and TANK.
* IKBKE activates IRF7 by phosphorylation.
* IRF7 activates 107306162 [IFNA].
* TAB1/TAB2/TAB3 binds MAP3K7.
* MAP3K7 activates CHUK/IKBKB, MAPK1, MAPK10/MAPK8/MAPK9 and MAPK11 group (MAPK11, MAPK12, MAPK13, MAPK14) by phosphorylation.
* CHUK/IKBKB phosphorylates NFKBIA.
* NFKBIA dissociates from NFKB1/107307430 [RELA].
* NFKB1/107307430 [RELA] activates 107323637 [IL1B], IL18, IL6, 107313501 [IL8]/107313502 [IL8], 107322624 [CCL5] and 107308741 [CAMP]/107308806 [CAMP]/107308805 [CAMP].
* MAPK1 activates JUN by phosphorylation.
* JUN activates 107323637 [IL1B], IL18, IL6, 107313501 [IL8]/107313502 [IL8], 107322624 [CCL5] and 107308741 [CAMP]/107308806 [CAMP]/107308805 [CAMP].
* MAPK11 group activates JUN by phosphorylation.
* MAPK10/MAPK8/MAPK9 activates JUN by phosphorylation.
* SHARPIN activates RIPK2 by ubiquitination.
* XIAP activates RIPK2 by ubiquitination.
* BIRC2 activates RIPK2 by ubiquitination.
* CARD9 activates RIPK2.
* TRAF2/TRAF5/TRAF6 activates RIPK2.
* TNFAIP3 activates RIPK2.
* NLRX1 inhibits MAVS.
* MAVS activates TRAF3.
* ATP activates P2RX7.
* Calcium cation activates CASR/GPRC6A.
* CASR/GPRC6A activates PLCB3 group (PLCB3, PLCB4, PLCB1, PLCB2).
* PLCB3 group activates D-myo-Inositol 1,4,5-trisphosphate.
* D-myo-Inositol 1,4,5-trisphosphate activates ITPR1/ITPR2/ITPR3.
* ITPR1/ITPR2/ITPR3 activates Calcium cation.
* RNASEL activates DHX33.
* DHX33 binds MAVS.
* MAVS binds MFN1/MFN2.
* CASP8/107316524 [CASP8] activates 107322632 [CASP1].
* CASP8/107316524 [CASP8] binds FADD.
* TLR4 activates TICAM1 and MYD88.
* TICAM1 activates IRF7.
* MYD88 activates IRAK4.
* IRAK4 binds TRAF6.
* 107306162 [IFNA] activates IFNAR1/IFNAR2.
* IFNAR1/IFNAR2 activates JAK1 and TYK2.
* JAK1 binds TYK2.
* JAK1 activates STAT1/STAT2.
* NAMPT activates CYBB.
* CYBB binds CYBA.
* L-Homocysteine activates CYBB.
* RIPK1 activates DNM1L.
* SUGT1 binds HSP90AB1/HSP90AA1.
* NFKBIA activates NFKB1/107307430 [RELA] by dissociation.
* 107322632 [CASP1] activates 107323637 [IL1B] and IL18.
* NLRP3 inhibits NFKB1/107307430 [RELA].
* RHOA activates PKN2.
* STING1 activates TBK1.
* TBK1 activates IRF7 and NFKB1/107307430 [RELA].
* NFKB1/107307430 [RELA] activates 107306162 [IFNA].

## Genes
* NOD1 (107309322): nucleotide-binding oligomerization domain-containing protein 1 isoform X1 [K08727]
* RIPK2 (107310368): receptor-interacting serine/threonine-protein kinase 2 [K08846; EC 2.7.11.1]
* CHUK (107315625): inhibitor of nuclear factor kappa-B kinase subunit alpha [K04467; EC 2.7.11.10]
* IKBKB (107323740): inhibitor of nuclear factor kappa-B kinase subunit beta [K07209; EC 2.7.11.10]
* NFKBIA (107315054): NF-kappa-B inhibitor alpha [K04734]
* NFKB1 (107313652): nuclear factor NF-kappa-B p105 subunit isoform X1 [K02580]
* 107307430: transcription factor p65-like [K04735]
* 107323637: interleukin-1 beta [K04519]
* IL18 (107324129): LOW QUALITY PROTEIN: interleukin-18 [K05482]
* IL6 (107309150): interleukin-6 isoform X1 [K05405]
* 107313501: interleukin-8-like [K10030]
* 107313502: interleukin-8 [K10030]
* 107322624: C-C motif chemokine 5-like [K12499]
* 107308741: cathelicidin-3 [K13916]
* 107308806: cathelicidin-1 [K13916]
* 107308805: cathelicidin-2 [K13916]
* 107312329: antimicrobial peptide THP2 isoform X1 [K21100]
* MAP3K7 (107311964): mitogen-activated protein kinase kinase kinase 7 isoform X3 [K04427; EC 2.7.11.25]
* TAB1 (107312690): TGF-beta-activated kinase 1 and MAP3K7-binding protein 1 [K04403]
* TAB2 (107311553): TGF-beta-activated kinase 1 and MAP3K7-binding protein 2 [K04404]
* TAB3 (107324762): TGF-beta-activated kinase 1 and MAP3K7-binding protein 3 isoform X1 [K12793]
* MAPK1 (107321038): mitogen-activated protein kinase 1 [K04371; EC 2.7.11.24]
* MAPK10 (107313439): mitogen-activated protein kinase 10 isoform X1 [K04440; EC 2.7.11.24]
* MAPK8 (107315851): mitogen-activated protein kinase 8 [K04440; EC 2.7.11.24]
* MAPK9 (107320159): mitogen-activated protein kinase 9 isoform X1 [K04440; EC 2.7.11.24]
* MAPK11 (107308592): mitogen-activated protein kinase 11 isoform X1 [K04441; EC 2.7.11.24]
* MAPK12 (107308531): mitogen-activated protein kinase 12-like [K04441; EC 2.7.11.24]
* MAPK13 (107324607): mitogen-activated protein kinase 13 isoform X1 [K04441; EC 2.7.11.24]
* MAPK14 (107324616): mitogen-activated protein kinase 14 [K04441; EC 2.7.11.24]
* JUN (107317693): transcription factor AP-1 [K04448]
* ATG16L1 (107317867): autophagy-related protein 16-1 isoform X1 [K17890]
* ATG5 (107311863): autophagy protein 5 [K08339]
* GABARAP (107307380): gamma-aminobutyric acid receptor-associated protein [K08341]
* GABARAPL1 (107319320): gamma-aminobutyric acid receptor-associated protein-like 1 [K08341]
* GABARAPL2 (107319475): gamma-aminobutyric acid receptor-associated protein-like 2 isoform X1 [K08341]
* MAP1LC3A (107322839): microtubule-associated proteins 1A/1B light chain 3A [K10435]
* MAP1LC3C (107311358): microtubule-associated proteins 1A/1B light chain 3C [K10435]
* MAP1LC3B (107319423): microtubule-associated proteins 1A/1B light chain 3B [K10435]
* SUGT1 (107308106): protein SGT1 homolog [K12795]
* SHARPIN (107307646): LOW QUALITY PROTEIN: ranBP-type and C3HC4-type zinc finger-containing protein 1-like [K10630; EC 2.3.2.31]
* XIAP (107312953): E3 ubiquitin-protein ligase XIAP [K04725; EC 2.3.2.27]
* ERBIN (107305897): erbin isoform X1 [K12796]
* BIRC2 (107308397): baculoviral IAP repeat-containing protein 2 [K16060]
* TRAF2 (107321623): TNF receptor-associated factor 2 isoform X1 [K03173; EC 2.3.2.27]
* TRAF5 (107311111): TNF receptor-associated factor 5 [K09849]
* TRAF6 (107314700): TNF receptor-associated factor 6 [K03175; EC 2.3.2.27]
* CARD9 (107321712): caspase recruitment domain-containing protein 9 isoform X1 [K12794]
* TNFAIP3 (107311676): tumor necrosis factor alpha-induced protein 3 isoform X1 [K11859; EC 3.4.19.12]
* MAVS (107314118): mitochondrial antiviral-signaling protein [K12648]
* TRAF3 (107315348): TNF receptor-associated factor 3 isoform X1 [K03174]
* TBK1 (107310131): serine/threonine-protein kinase TBK1 [K05410; EC 2.7.11.10]
* IKBKE (107324928): inhibitor of nuclear factor kappa-B kinase subunit epsilon isoform X1 [K07211; EC 2.7.11.10]
* TANK (107316981): TRAF family member-associated NF-kappa-B activator isoform X1 [K12650]
* IRF7 (107314507): interferon regulatory factor 7 isoform X1 [K09447]
* 107306162: interferon kappa-like [K05414]
* NLRX1 (107324206): NLR family member X1 isoform X1 [K12653]
* ANTXR2 (107313473): anthrax toxin receptor 2 [K20909]
* ANTXRL (107315882): anthrax toxin receptor-like [K20909]
* ANTXR1 (107323612): anthrax toxin receptor 1 [K20909]
* 107322632: caspase-1-like isoform X2 [K01370; EC 3.4.22.36]
* BCL2 (107309650): apoptosis regulator Bcl-2 [K02161]
* BCL2L1 (107323111): bcl-2-like protein 1 [K04570]
* CTSB (107312410): cathepsin B [K01363; EC 3.4.22.1]
* PANX1 (107308434): pannexin-1 [K03443]
* P2RX7 (107321117): P2X purinoceptor 7 [K05220]
* TRPM2 (107317980): transient receptor potential cation channel subfamily M member 2 [K04977; EC 3.6.1.13]
* TRPM7 (107318704): transient receptor potential cation channel subfamily M member 7 isoform X1 [K04982; EC 2.7.11.1]
* 107322411: transient receptor potential cation channel subfamily V member 2 isoform X1 [K04971]
* CASR (107318997): extracellular calcium-sensing receptor [K04612]
* GPRC6A (107311768): G-protein coupled receptor family C group 6 member A [K04622]
* PLCB3 (107307599): LOW QUALITY PROTEIN: 1-phosphatidylinositol 4,5-bisphosphate phosphodiesterase beta-3-like [K05858; EC 3.1.4.11]
* PLCB4 (107310934): 1-phosphatidylinositol 4,5-bisphosphate phosphodiesterase beta-4 isoform X1 [K05858; EC 3.1.4.11]
* PLCB1 (107310953): 1-phosphatidylinositol 4,5-bisphosphate phosphodiesterase beta-1 isoform X1 [K05858; EC 3.1.4.11]
* PLCB2 (107314230): 1-phosphatidylinositol 4,5-bisphosphate phosphodiesterase beta-2 isoform X2 [K05858; EC 3.1.4.11]
* ITPR1 (107319899): LOW QUALITY PROTEIN: inositol 1,4,5-trisphosphate receptor type 1 [K04958]
* ITPR2 (107316928): inositol 1,4,5-trisphosphate receptor type 2 [K04959]
* ITPR3 (107324903): inositol 1,4,5-trisphosphate receptor type 3 isoform X1 [K04960]
* VDAC1 (107320177): voltage-dependent anion-selective channel protein 1 [K05862]
* VDAC2 (107315829): voltage-dependent anion-selective channel protein 2 isoform X1 [K15040]
* VDAC3 (107323745): voltage-dependent anion-selective channel protein 3 isoform X1 [K15041]
* MCU (107315700): calcium uniporter protein, mitochondrial isoform X1 [K20858]
* RNASEL (107317269): 2-5A-dependent ribonuclease [K01165]
* DHX33 (107322564): ATP-dependent RNA helicase DHX33 [K17820; EC 5.6.2.6]
* MFN1 (107318116): mitofusin-1 [K21356; EC 3.6.5.-]
* MFN2 (107323369): mitofusin-2 [K06030; EC 3.6.5.-]
* RIPK1 (107309664): receptor-interacting serine/threonine-protein kinase 1 [K02861; EC 2.7.11.1]
* DNM1L (107315715): dynamin-1-like protein isoform X1 [K17065; EC 3.6.5.5]
* NAMPT (107306334): nicotinamide phosphoribosyltransferase isoform X1 [K03462; EC 2.4.2.12]
* CYBB (107324446): cytochrome b-245 heavy chain isoform X1 [K21421; EC 1.-.-.-]
* CYBA (107319525): cytochrome b-245 light chain isoform X2 [K08009]
* TXN2 (107313706): thioredoxin, mitochondrial [K03671]
* TXN (107306592): thioredoxin [K03671]
* NEK7 (107317099): serine/threonine-protein kinase Nek7 isoform X1 [K20876; EC 2.7.11.34]
* BRCC3 (107312493): lys-63-specific deubiquitinase BRCC36 [K11864; EC 3.4.19.-]
* HSP90AB1 (107311298): heat shock protein HSP 90-beta [K04079]
* HSP90AA1 (107315273): heat shock protein HSP 90-alpha [K04079]
* 107306906: NACHT, LRR and PYD domains-containing protein 1a-like isoform X1 [K12801]
* 107306907: caspase recruitment domain-containing protein 8-like isoform X1 [K12801]
* 107321358: NACHT, LRR and PYD domains-containing protein 1a-like isoform X1 [K12801]
* PSTPIP1 (107318652): proline-serine-threonine phosphatase-interacting protein 1 [K12804]
* CASP8 (107316523): caspase-8-like isoform X4 [K04398; EC 3.4.22.61]
* 107316524: caspase-8-like isoform X1 [K04398; EC 3.4.22.61]
* FADD (107314471): FAS-associated death domain protein [K02373]
* NLRP3 (107314160): NACHT, LRR and PYD domains-containing protein 3 [K20865]
* PRKCD (107319581): protein kinase C delta type isoform X1 [K06068; EC 2.7.11.13]
* TP53BP1 (107318889): TP53-binding protein 1 isoform X1 [K20915]
* RHOA (107319611): transforming protein RhoA [K04513]
* PKN2 (107317416): serine/threonine-protein kinase N2 isoform X1 [K23691; EC 2.7.11.13]
* YWHAE (107322429): 14-3-3 protein epsilon isoform X1 [K06630]
* 107319576: guanylate-binding protein 4-like [K20899]
* 107323924: guanylate-binding protein 1-like [K20899]
* 107306942: LOW QUALITY PROTEIN: guanylate-binding protein 6-like [K20899]
* 107319577: guanylate-binding protein 1-like [K20899]
* IFNAR1 (107322958): interferon alpha/beta receptor 1 isoform X1 [K05130]
* IFNAR2 (107322936): interferon alpha/beta receptor 2 isoform X1 [K05131]
* JAK1 (107317736): tyrosine-protein kinase JAK1 [K11217; EC 2.7.10.2]
* TYK2 (107307223): non-receptor tyrosine-protein kinase TYK2 [K11219; EC 2.7.10.2]
* STAT1 (107316322): signal transducer and activator of transcription 1-alpha/beta isoform X1 [K11220]
* STAT2 (107325845): signal transducer and activator of transcription 2 isoform X1 [K11221]
* TLR4 (107321682): toll-like receptor 4 [K10160]
* TICAM1 (107325399): TIR domain-containing adapter molecule 1 [K05842]
* MYD88 (107308786): myeloid differentiation primary response protein MyD88 isoform X1 [K04729]
* IRAK4 (107309789): interleukin-1 receptor-associated kinase 4 [K04733; EC 2.7.11.1]
* STING1 (107320413): stimulator of interferon genes protein [K12654]
